Organism: Cyanidioschyzon merolae
Source: MapMan bin assignment (Mercator4 X4, Ensembl Plants 39)

Chloroplast (7):
CYME_CMC066C CYME_CMJ105C CYME_CMN250C CYME_CMO183C CYME_CMQ342C CYME_CMQ393C CYME_CMT063C

Mitochondrion (14):
CYME_CMP334C, CYME_CMK200C, CYME_CMS209C, CYME_CMO061C, CYME_CMG033C, CYME_CMS471C, CYME_CMI216C, CMG115C, CMO311C, CYME_CMN179C, CYME_CMR213C, CYME_CMC118C, CYME_CMB148C, CYME_CMF062C

Endoplasmic reticulum (6):
- CYME_CMP235C (arsenite translocating ATPase)
- CYME_CMO152C (signal recognition particle recognition component SRP54)
- CYME_CMP225C (probable arsenite translocating ATPase)
- CYME_CME016C (signal recognition particle receptor alpha subunit)
- CYME_CMR091C (probable signal recognition particle targeting component SRP19)
- CYME_CMK192C (Sec61 alpha subunit)

Peroxisome (7):
CYME_CMB141C CYME_CMD105C CYME_CME199C CYME_CMK124C CYME_CMO084C CYME_CMQ019C CYME_CMT012C

Nucleus (15):
- CYME_CMR125C (similar to nucleoporin complex subunit)
- CYME_CMN027C (probable chromosome segregation protein CSE1)
- CYME_CMG145C (hypothetical protein, conserved)
- CYME_CML289C (hypothetical protein)
- CYME_CMP228C (hypothetical protein, conserved)
- CYME_CMG035C (probable Ran GTPase activating protein)
- CYME_CMT257C (small GTP-binding protein of Ran family)
- CYME_CMS459C (similar to RNA export mediator)
- CYME_CMS276C (exportin 1)
- CYME_CMO056C (probable importin beta gene)
- CYME_CMM309C (similar to WD-repeat protein aladin)
- CYME_CMT096C (nuclear transport factor importin alpha)
- CYME_CMI255C (importin beta-3 subunit)
- CYME_CMH179C (similar to nucleoporin 155kD)
- CYME_CMH178C (similar to GTPase-activating protein)

MapMan bin: Protein translocation
Identifier: 23
Child terms with annotated genes: Protein translocation > chloroplast (7); Protein translocation > mitochondrion (14); Protein translocation > endoplasmic reticulum (6); Protein translocation > peroxisome (7); Protein translocation > nucleus (15)
